Organism: Saccharum spontaneum
Source: MapMan bin assignment (PLAZA 5.0)

Genes assigned to this bin (2):
- Sspon.06G0001850-1A
- Sspon.06G0001850-2D

MapMan bin: Vesicle trafficking > post-Golgi trafficking > vesicle tethering > RAB-GTPase membrane association > RAB-GTPase geranylgeranyltransferase (RGT) complex > subunit beta
Identifier: 22.3.4.4.1.2
Parent bin: Vesicle trafficking > post-Golgi trafficking > vesicle tethering > RAB-GTPase membrane association > RAB-GTPase geranylgeranyltransferase (RGT) complex
